Protoporphyrin-IX biosynthesis in Paramagnetospirillum magnetotacticum MS-1

Class: Porphyrin-containing compound metabolism. Proteins placed by automatic annotation (unreviewed entries).

Sub-pathway: 5-aminolevulinate from L-glutamyl-tRNA(Glu)
Step 1 of 2: glutamyl-tRNA reductase (EC 1.2.1.70). Genes: hemA (CCC_03067, A0A0C2YYW0)
  (S)-4-amino-5-oxopentanoate + tRNA(Glu) + NADP(+) = L-glutamyl-tRNA(Glu) + NADPH + H(+) [RHEA:12344]

Sub-pathway: 5-aminolevulinate from glycine
Step 1 of 1: 5-aminolevulinate synthase (EC 2.3.1.37). Genes: CCC_03965 (A0A0C2YI78)
  succinyl-CoA + glycine + H(+) = 5-aminolevulinate + CO2 + CoA [RHEA:12921]

Sub-pathway: coproporphyrinogen-III from 5-aminolevulinate
Step 1 of 4: porphobilinogen synthase (EC 4.2.1.24). Genes: CCC_02452 (A0A0C2UBX9)
  2 5-aminolevulinate = porphobilinogen + 2 H2O + H(+) [RHEA:24064]
Step 2 of 4: hydroxymethylbilane synthase (EC 2.5.1.61). Genes: hemC (CCC_01041, A0A0C2YTF5)
  4 porphobilinogen + H2O = hydroxymethylbilane + 4 NH4(+) [RHEA:13185]
Step 4 of 4: uroporphyrinogen decarboxylase (EC 4.1.1.37). Genes: hemE (CCC_00939, A0A0C2YRX2)
  uroporphyrinogen III + 4 H(+) = coproporphyrinogen III + 4 CO2 [RHEA:19865]

Sub-pathway: protoporphyrinogen-IX from coproporphyrinogen-III (AdoMet route)
Step 1 of 1: coproporphyrinogen dehydrogenase (EC 1.3.98.3). Genes: CCC_02084 (A0A0C2YFY1)
  coproporphyrinogen III + 2 S-adenosyl-L-methionine = protoporphyrinogen IX + 2 5'-deoxyadenosine + 2 L-methionine + 2 CO2 [RHEA:15425]

Sub-pathway: protoporphyrin-IX from protoporphyrinogen-IX
Step 1 of 1. Genes: CCC_00937 (A0A0C2UYI9)
  protoporphyrinogen IX + 3 A = protoporphyrin IX + 3 AH2 [RHEA:62000]
